Glycolysis in Pseudonocardia benzenivorans CB1190

Class: Carbohydrate degradation. Proteins placed by automatic annotation (unreviewed entries).

Sub-pathway: D-glyceraldehyde 3-phosphate and glycerone phosphate from D-glucose
Step 2 of 4: glucose-6-phosphate isomerase (EC 5.3.1.9). Genes: pgi (Psed_2019, F4CWZ1)
  alpha-D-glucose 6-phosphate = beta-D-fructose 6-phosphate [RHEA:11816]
Step 3 of 4: diphosphate--fructose-6-phosphate 1-phosphotransferase (EC 2.7.1.90). Genes: pfp (Psed_1644, F4CXZ5)
  beta-D-fructose 6-phosphate + diphosphate = beta-D-fructose 1,6-bisphosphate + phosphate + H(+) [RHEA:13613]
Step 3 of 4: 6-phosphofructokinase (EC 2.7.1.11). Genes: pfkA (Psed_1584, F4CWR9)
  beta-D-fructose 6-phosphate + ATP = beta-D-fructose 1,6-bisphosphate + ADP + H(+) [RHEA:16109]
Step 4 of 4: fructose-bisphosphate aldolase (EC 4.1.2.13). Genes: Psed_6523 (F4CV66)
  beta-D-fructose 1,6-bisphosphate = D-glyceraldehyde 3-phosphate + dihydroxyacetone phosphate [RHEA:14729]

Sub-pathway: D-glyceraldehyde 3-phosphate from glycerone phosphate
Step 1 of 1: triose-phosphate isomerase (EC 5.3.1.1). Genes: tpiA (Psed_3417, F4CYG6)
  D-glyceraldehyde 3-phosphate = dihydroxyacetone phosphate [RHEA:18585]

Sub-pathway: pyruvate from D-glyceraldehyde 3-phosphate
Step 2 of 5: phosphoglycerate kinase (EC 2.7.2.3). Genes: pgk (Psed_6236, F4CQ64), pgk (Psed_3418, F4CYG7)
  (2R)-3-phosphoglycerate + ATP = (2R)-3-phospho-glyceroyl phosphate + ADP [RHEA:14801]
Step 3 of 5: phosphoglycerate mutase (2,3-diphosphoglycerate-dependent) (EC 5.4.2.11); phosphoglycerate mutase (2,3-diphosphoglycerate-independent) (EC 5.4.2.12). Genes: gpmA (Psed_5640, F4CZU2)
  (2R)-2-phosphoglycerate = (2R)-3-phosphoglycerate [RHEA:15901]
Step 4 of 5: phosphopyruvate hydratase (EC 4.2.1.11). Genes: eno (Psed_0896, F4CTX5)
  (2R)-2-phosphoglycerate = phosphoenolpyruvate + H2O [RHEA:10164]
Step 5 of 5: pyruvate kinase (EC 2.7.1.40). Genes: Psed_2869 (F4CMX0)
  pyruvate + ATP = phosphoenolpyruvate + ADP + H(+) [RHEA:18157]

Not placed at a step:
Other members. Genes: Psed_6239 (F4CQ67), Psed_6242 (F4CQ70), Psed_6248 (F4CQ76)
